EMBL GEMs Mycoplasma gallisepticum str R low, a genome-scale metabolic model of Mycoplasma gallisepticum str R low: subsystems with one or two reactions
The model file names no subsystems; reactions are grouped by the subsystem or pathway that their identifiers have in BiGG, VMH, KEGG or MetaCyc, so a group may be only a fragment of its pathway.

Citric Acid Cycle
1. ATP-Citrate lyase, EC 4.1.3.6
   ATP + Citrate + Coenzyme A -> Acetyl-CoA + ADP + Oxaloacetate + Phosphate  (cytosol)

Nucleotide Metabolism
1. Adenylate kinase (Inorganic triphosphate), EC 2.7.4.3
   AMP + Inorganic triphosphate <-> ADP + Diphosphate  (cytosol)
   Genes: D2833_RS00365 [WP_011113300_1]
2. CTP synthase  NH3, EC 6.3.4.2
   ATP + Ammonium + UTP -> ADP + CTP + 2 H+ + Phosphate  (cytosol)
   Genes: D2833_RS01075 [WP_011113419_1]

Nucleotides
1. Adenylate kinase (d form)
   DAMP + DATP <-> 2 DADP  (cytosol)

Redox Metabolism
1. Aldehyde dehydrogenase  formaldehyde  NAD, EC 1.2.1.46
   Formaldehyde + H2O + Nicotinamide adenine dinucleotide -> Formate + 2 H+ + Nicotinamide adenine dinucleotide - reduced  (cytosol)
   Genes: WP_027333281.1

Tryptophan metabolism
1. Aldehyde dehydrogenase (indole-3-acetaldehyde, NAD), EC 1.2.1.3
   H2O + Nicotinamide adenine dinucleotide + Indole 3 acetaldehyde -> 2 H+ + Nicotinamide adenine dinucleotide - reduced + Indole 3 acetate  (cytosol)
   Genes: D2833_RS03950 [WP_011113974_1]

Ubiquinone Biosynthesis
1. S-adenosylmethione:2-demthylmenaquinone methyltransferase (menaquinone 8)
   2-Demethylmenaquinone 8 + S-Adenosyl-L-methionine + H+ -> S-Adenosyl-L-homocysteine + Menaquinol 8  (cytosol)

Cysteine Metabolism
1. Alanyl aminopeptidase (cys-gly), EC 3.4.13.18
   Cys-Gly + H2O -> L-Cysteine + Glycine  (cytosol)
   Genes: D2833_RS02540 [WP_011113702_1]
2. Sulfate adenyltransferase, EC 2.7.7.4
   ATP + GTP + H2O + Sulfate -> Adenosine 5'-phosphosulfate + GDP + Phosphate + Diphosphate  (cytosol)
   Genes: tuf [WP_011113468_1]

Sulfur metabolism
1. Adenosine 5'-phosphosulfate reductase;, EC 1.8.4.10
   Adenosine 5'-phosphosulfate + Reduced thioredoxin -> AMP + 2 H+ + Sulfite + Oxidized thioredoxin  (cytosol)

Carbohydrates and related molecules
1. Arabinose reductase, EC 1.1.1.2, 1.1.1.21
   L-Arabinose + H+ + Nicotinamide adenine dinucleotide phosphate - reduced <-> Nicotinamide adenine dinucleotide phosphate + L Arabinitol  (cytosol)
   Genes: D2833_RS02455 [WP_011113686_1]
2. B phosphoglucomutase, EC 5.4.2.6
   Beta D glucose 6 phosphate <-> Beta D Glucose 1 phosphate  (cytosol)
   Genes: WP_011113594.1

Threonine and Lysine Metabolism
1. L-allo-threonine dehydrogenase, EC 1.1.1.381
   L-Allo-threonine + Nicotinamide adenine dinucleotide phosphate <-> L-2-Amino-3-oxobutanoate + H+ + Nicotinamide adenine dinucleotide phosphate - reduced  (cytosol)

Glycine, serine and threonine metabolism
1. Betaine-aldehyde dehydrogenase, EC 1.2.1.8
   Betaine aldehyde + H2O + Nicotinamide adenine dinucleotide -> Glycine betaine + 2 H+ + Nicotinamide adenine dinucleotide - reduced  (cytosol)
   Genes: D2833_RS00755 [WP_011113365_1]
2. L-cysteine, EC 4.2.1.22
   Hydrogen sulfide + L-Serine -> L-Cysteine + H2O  (cytosol)

Alternate Carbon and Nitrogen source, Amines and Polyamines Metabolism
1. Betaine-aldehyde dehydrogenase, EC 1.2.1.8
   Betaine aldehyde + H2O + Nicotinamide adenine dinucleotide phosphate -> Glycine betaine + 2 H+ + Nicotinamide adenine dinucleotide phosphate - reduced  (cytosol)
   Genes: D2833_RS00755 [WP_011113365_1]
2. CHOLINE-SULFATASE-RXN, EC 3.1.6.6
   H2O + Choline sulfate -> Choline + H+ + Sulfate  (cytosol)

Other Amino Acid Metabolism
1. Choline dehydrogenase, EC 1.1.1.1
   Choline + Nicotinamide adenine dinucleotide -> Betaine aldehyde + H+ + Nicotinamide adenine dinucleotide - reduced  (cytosol)

Transport, ABC system
1. Choline sulfate ABC transporter
   ATP [cytosol] + H2O [cytosol] + Choline sulfate [periplasm] -> ADP [cytosol] + H+ [cytosol] + Phosphate [cytosol] + Choline sulfate [cytosol]

Purine metabolism
1. Deoxyadenosine kinase, EC 2.7.1.76
   ATP + Deoxyadenosine -> ADP + DAMP + H+  (cytosol)
   Genes: D2833_RS02730 [WP_011113739_1]
2. Nucleoside diphosphate kinase  ATPIDP, EC 2.7.4.6
   ATP + IDP -> ADP + ITP  (cytosol)

Fatty Acid Metabolism
1. Fatty acid oxidation (octadecanoate)
   ATP + 9 Coenzyme A + 8 Flavin adenine dinucleotide oxidized + 8 H2O + 8 Nicotinamide adenine dinucleotide + Octadecanoate (n-C18:0) -> 9 Acetyl-CoA + AMP + 8 Flavin adenine dinucleotide reduced + 8 H+ + 8 Nicotinamide adenine dinucleotide - reduced + Diphosphate  (cytosol)

Fructose and mannose metabolism
1. D Fructose 1 phosphate D glyceraldehyde 3 phosphate lyase, EC 4.1.2.13
   D-Fructose 1-phosphate <-> Dihydroxyacetone phosphate + D-Glyceraldehyde  (cytosol)
   Genes: WP_011113922.1

Phosphate and sulfur
1. FMN dependent monooxygenase  isethionate
   O2 + Flavin mononucleotide reduced + Isethionate -> FMN + Glycolaldehyde + H+ + H2O + Sulfite  (cytosol)

Membrane bioenergetics
1. FMN reductase  NADPH dependent
   FMN + H+ + Nicotinamide adenine dinucleotide phosphate - reduced -> Nicotinamide adenine dinucleotide phosphate + Flavin mononucleotide reduced  (cytosol)

Putative Transporters
1. 4-aminobutyrate/glutamate antiport
   4-Aminobutanoate [cytosol] + L-Glutamate [extracellular space] <-> L-Glutamate [cytosol] + 4-Aminobutanoate [extracellular space]

Glyoxylate and dicarboxylate metabolism
1. Glycolate oxidase, EC 1.1.3.15
   Glycolate + O2 -> Glyoxylate + Hydrogen peroxide  (cytosol)
2. Glyoxylate oxidase
   Glyoxylate + H2O + Nicotinamide adenine dinucleotide -> 2 H+ + Nicotinamide adenine dinucleotide - reduced + Oxalate  (cytosol)
   Genes: WP_027333281.1

Glycerolipid metabolism
1. D-Glyceraldehyde dehydrogenase, EC 1.2.1.3
   D-Glyceraldehyde + H2O + Nicotinamide adenine dinucleotide -> (R)-Glycerate + 2 H+ + Nicotinamide adenine dinucleotide - reduced  (cytosol)
   Genes: D2833_RS03950 [WP_011113974_1] or WP_027333281.1

Terpenoid backbone biosynthesis
1. 1-hydroxy-2-methyl-2-(E)-butenyl 4-diphosphate reductase (ipdp), EC 1.17.1.2
   H+ + 1-hydroxy-2-methyl-2-(E)-butenyl 4-diphosphate + Nicotinamide adenine dinucleotide phosphate - reduced -> H2O + Isopentenyl diphosphate + Nicotinamide adenine dinucleotide phosphate  (cytosol)

ATP-driven transport
1. L-lysine transport via ABC system, EC 3.6.3.21
   ATP [cytosol] + H2O [cytosol] + L-Lysine [extracellular space] -> ADP [cytosol] + H+ [cytosol] + L-Lysine [cytosol] + Phosphate [cytosol]

Starch and sucrose metabolism
1. Maltose phosphorylase, EC 2.4.1.8
   Maltose + Phosphate -> D-Glucose + Beta D Glucose 1 phosphate  (cytosol)
   Genes: WP_011113595.1

Wood Ljungadhl Pathway
1. 5,10-methylenetetrahydrofolate reductase (Ferredoxin) Electron bifurcating
   H+ + 5,10-Methylenetetrahydrofolate + 2 Nicotinamide adenine dinucleotide - reduced + Ferredoxin (oxidized form 4:2) <-> 5-Methyltetrahydrofolate + 2 Nicotinamide adenine dinucleotide + Ferredoxin (reduced form 4:2)  (cytosol)

NAD Metabolism
1. Nicotinate-mononucleotide adenylyltransferase, EC 6.3.5.1
   ATP + Deamino-NAD+ + L-Glutamine + H2O -> AMP + L-Glutamate + H+ + Nicotinamide adenine dinucleotide + Diphosphate  (cytosol)
2. NMN synthetase, EC 2.4.2.12
   H+ + Nicotinamide + 5-Phospho-alpha-D-ribose 1-diphosphate -> NMN + Diphosphate  (cytosol)
   Genes: D2833_RS03405 [WP_011113876_1]

Other
1. Ammomnium proton dissociation
   H+ + Ammonia <-> Ammonium  (cytosol)
   Genes: none (spontaneous)

Inorganic Ion Transport and Metabolism
1. Ammonia reversible transport (periplasm)
   Ammonium [periplasm] <-> Ammonium [cytosol]
   Genes: none (spontaneous)

Biomass and maintenance functions
1. Nucleoside-triphosphatase (ATP), EC 3.6.4.9
   ATP + H2O -> ADP + H+ + Phosphate  (cytosol)
   Genes: WP_011113255.1 or WP_011113796.1 or rsgA [WP_011113897_1]
2. ATP maintenance requirement, EC 3.6.1.15, 3.6.1.3, 3.6.1.5
   ATP + H2O -> ADP + H+ + Phosphate  (cytosol)
   Genes: none (spontaneous)

Photorespiration/Glyoxylate Degredation
1. Oxalate decarboxylase, EC 4.1.1.2
   H+ + Oxalate -> CO2 + Formate  (cytosol)

Amino Acid Metabolism
1. Phenylacetate-CoA ligase (indoleacetate)
   ATP + Coenzyme A + Indole 3 acetate -> AMP + Diphosphate + S-2-(indol-3-yl)acetyl-CoA  (cytosol)
2. Pyridoxal-5-phosphate synthase
   Glyceraldehyde 3-phosphate + L-Glutamine + Alpha-D-Ribose 5-phosphate -> L-Glutamate + H+ + 3 H2O + Phosphate + Pyridoxal 5'-phosphate  (cytosol)

Gluconeogenesis
1. Pyruvate dehydrogenase (lipoamide), EC 1.2.4.1
   H+ + Pyruvate + Lipoamide -> CO2 + S-Acetyldihydrolipoamide  (cytosol)
2. Pyruvate dehydrogenase (dihydrolipoamide) reversible, EC 2.3.1.12
   Coenzyme A + S-Acetyldihydrolipoamide <-> Acetyl-CoA + Dihydrolipoamide  (cytosol)

TCA cycle
1. Pyruvate dehydrogenase (dihydrolipoamide dehydrogenase) reversible, EC 1.8.1.4
   Nicotinamide adenine dinucleotide + Dihydrolipoamide -> H+ + Nicotinamide adenine dinucleotide - reduced + Lipoamide  (cytosol)
   Genes: WP_011113731.1

Anaplerotic Reactions
1. Inorganic diphosphatase, EC 3.6.1.1
   H2O + Diphosphate -> H+ + 2 Phosphate  (cytosol)
   Genes: D2833_RS01555 [WP_011113518_1]

Histidine metabolism
1. Phosphoribosylpyrophosphate synthetase, EC 2.7.6.1
   ATP + Alpha-D-Ribose 5-phosphate <-> AMP + H+ + 5-Phospho-alpha-D-ribose 1-diphosphate  (cytosol)
   Genes: D2833_RS03185 [WP_011113832_1]

Calvin cycle/Pentose phosphate pathway
1. Phosphoribulokinase, EC 2.7.1.19
   ATP + D-Ribulose 5-phosphate -> ADP + H+ + D-Ribulose 1,5-bisphosphate  (cytosol)

Amino acids and related molecules
1. 5 deoxyribos 5 ylhomocysteinase, EC 4.4.1.21
   H2O + S-Ribosyl-L-homocysteine -> L-Homocysteine + D-Ribose  (cytosol)

Oxidoreduction of electron transfer metabolites
1. Succinyl-coA reductase (NADPH), EC 1.2.1.76
   H+ + Nicotinamide adenine dinucleotide phosphate - reduced + Succinyl-CoA <-> Coenzyme A + Nicotinamide adenine dinucleotide phosphate + Succinic semialdehyde  (cytosol)

Glycine, serine, alanine, and threonine metabolism
1. L-allo-Threonine Aldolase, EC 4.1.2.5
   L-Allo-threonine -> Acetaldehyde + Glycine  (cytosol)
   Genes: glyA [WP_011113533_1]
2. Threonine aldolase, EC 4.1.2.5
   L-Threonine -> Acetaldehyde + Glycine  (cytosol)
   Genes: glyA [WP_011113533_1]

Valine, leucine, and isoleucine metabolism
1. Valine dehydrogenase, EC 1.4.1.23, 1.4.1.9
   H2O + Nicotinamide adenine dinucleotide + L-Valine <-> 3-Methyl-2-oxobutanoate + H+ + Nicotinamide adenine dinucleotide - reduced + Ammonium  (cytosol)
2. Valine transaminase, EC 2.6.1.6
   2-Oxoglutarate + L-Valine <-> 3-Methyl-2-oxobutanoate + L-Glutamate  (cytosol)